# Streptomycin biosynthesis - Weissella coleopterorum
KEGG pathway wco00521
Organism: Weissella coleopterorum (Prokaryotes > Bacteria > Bacilli > Weissella)
The steps and any description are KEGG's general ones. This genome's genes are matched to them by orthology.
Class: Metabolism > Biosynthesis of other secondary metabolites

[Reactions]
* D-Glucose 1-phosphate <=> D-Glucose 6-phosphate (R08639, EC 5.4.2.2). Catalysed by phosphoglucomutase: G7084_04585.
* 1D-myo-Inositol 3-phosphate => myo-Inositol. 1D-myo-Inositol 3-phosphate + H2O <=> myo-Inositol + Orthophosphate (R01187, EC 3.1.3.25). Catalysed by myo-inositol-1(or 4)-monophosphatase: G7084_04765.
* D-Glucose => D-Glucose 6-phosphate. ATP + D-Glucose <=> ADP + D-Glucose 6-phosphate (R00299, EC 2.7.1.2). Catalysed by glucokinase: G7084_07335.
